A KEGG organism pathway
Organism: Saccharolobus shibatae (Prokaryotes > Archaea > Thermoproteota > Saccharolobus)
Projected from a reference pathway through KEGG orthologs, so not all of it need apply to this organism.

[Reaction sequence 1]
Step 1: Oxaloacetate => Phosphoenolpyruvate. GTP + Oxaloacetate <=> GDP + Phosphoenolpyruvate + CO2 (R00431, EC 4.1.1.32). Catalysed by phosphoenolpyruvate carboxykinase (GTP): J5U23_01337. Alternatively: ITP + Oxaloacetate <=> IDP + Phosphoenolpyruvate + CO2 (R00726, EC 4.1.1.32). Catalysed by phosphoenolpyruvate carboxykinase (GTP): J5U23_01337.
Step 2: Phosphoenolpyruvate <=> 2-Phospho-D-glycerate. 2-Phospho-D-glycerate <=> Phosphoenolpyruvate + H2O (R00658, EC 4.2.1.11). Catalysed by enolase 1/2/3: J5U23_02562.
Step 3: 2-Phospho-D-glycerate <=> 3-Phospho-D-glycerate (R01518, EC 5.4.2.11, 5.4.2.12). Catalysed by 2,3-bisphosphoglycerate-dependent phosphoglycerate mutase: J5U23_01046; 2,3-bisphosphoglycerate-independent phosphoglycerate mutase: J5U23_03019.
Step 4: 3-Phospho-D-glycerate <=> 3-Phospho-D-glyceroyl phosphate. ATP + 3-Phospho-D-glycerate <=> ADP + 3-Phospho-D-glyceroyl phosphate (R01512, EC 2.7.2.3). Catalysed by phosphoglycerate kinase: J5U23_02851.
Step 5: 3-Phospho-D-glyceroyl phosphate <=> D-Glyceraldehyde 3-phosphate. D-Glyceraldehyde 3-phosphate + Orthophosphate + NAD+ <=> 3-Phospho-D-glyceroyl phosphate + NADH + H+ (R01061, EC 1.2.1.59). Catalysed by glyceraldehyde-3-phosphate dehydrogenase (NAD(P)+) (phosphorylating): J5U23_02852. Alternatively: D-Glyceraldehyde 3-phosphate + Orthophosphate + NADP+ <=> 3-Phospho-D-glyceroyl phosphate + NADPH + H+ (R01063, EC 1.2.1.59). Catalysed by glyceraldehyde-3-phosphate dehydrogenase (NAD(P)+) (phosphorylating): J5U23_02852.
Step 6: D-Glyceraldehyde 3-phosphate <=> Glycerone phosphate (R01015, EC 5.3.1.1). Catalysed by triosephosphate isomerase (TIM): J5U23_00901.
Step 7: Glycerone phosphate + D-Glyceraldehyde 3-phosphate <=> D-Fructose 1,6-bisphosphate. D-Fructose 1,6-bisphosphate <=> Glycerone phosphate + D-Glyceraldehyde 3-phosphate (R01068, EC 4.1.2.13). Catalysed by fructose 1,6-bisphosphate aldolase/phosphatase: J5U23_03181; fructose-bisphosphate aldolase, class I: J5U23_00271.
Step 8: D-Fructose 1,6-bisphosphate => D-Fructose 6-phosphate. D-Fructose 1,6-bisphosphate + H2O <=> D-Fructose 6-phosphate + Orthophosphate (R00762, EC 3.1.3.11). Catalysed by fructose 1,6-bisphosphate aldolase/phosphatase: J5U23_03181.

[Reaction sequence 2 (genes listed for only part of it)]
Step 1: Pyruvate + Thiamin diphosphate => 2-(alpha-Hydroxyethyl)thiamine diphosphate. Reaction R00014. No gene is listed for this step.
Step 2: 2-(alpha-Hydroxyethyl)thiamine diphosphate + Enzyme N6-(lipoyl)lysine => [Dihydrolipoyllysine-residue acetyltransferase] S-acetyldihydrolipoyllysine + Thiamin diphosphate. Reaction R03270. No gene is listed for this step.
Step 3: [Dihydrolipoyllysine-residue acetyltransferase] S-acetyldihydrolipoyllysine <=> Acetyl-CoA + Enzyme N6-(dihydrolipoyl)lysine. Acetyl-CoA + Enzyme N6-(dihydrolipoyl)lysine <=> CoA + [Dihydrolipoyllysine-residue acetyltransferase] S-acetyldihydrolipoyllysine (R02569, EC 2.3.1.12). Catalysed by pyruvate dehydrogenase E2 component (dihydrolipoyllysine-residue acetyltransferase): J5U23_01766.
  Alternative to steps 1-3: Pyruvate => Acetyl-CoA. Pyruvate + CoA + NAD+ <=> Acetyl-CoA + CO2 + NADH + H+ (R00209, EC 1.2.1.104). Catalysed by dihydrolipoyl dehydrogenase: J5U23_00930, J5U23_01761, J5U23_01872, J5U23_02359; pyruvate dehydrogenase E2 component (dihydrolipoyllysine-residue acetyltransferase): J5U23_01766. Alternatively: 2 Reduced ferredoxin + Acetyl-CoA + CO2 + 2 H+ <=> 2 Oxidized ferredoxin + Pyruvate + CoA (R01196, EC 1.2.7.1, 1.2.7.11). Catalysed by pyruvate ferredoxin oxidoreductase alpha subunit: J5U23_00743, J5U23_01947; pyruvate ferredoxin oxidoreductase beta subunit: J5U23_00744, J5U23_01946, J5U23_01992; pyruvate ferredoxin oxidoreductase delta subunit: J5U23_00742, J5U23_01948, J5U23_01994; pyruvate ferredoxin oxidoreductase gamma subunit: J5U23_00741, J5U23_01995; 2-oxoglutarate/2-oxoacid ferredoxin oxidoreductase subunit alpha: J5U23_00646; 2-oxoglutarate/2-oxoacid ferredoxin oxidoreductase subunit beta: J5U23_00645.
Step 4: Enzyme N6-(dihydrolipoyl)lysine <=> Enzyme N6-(lipoyl)lysine. Enzyme N6-(dihydrolipoyl)lysine + NAD+ <=> Enzyme N6-(lipoyl)lysine + NADH + H+ (R07618, EC 1.8.1.4). Catalysed by dihydrolipoyl dehydrogenase: J5U23_00930, J5U23_01761, J5U23_01872, J5U23_02359.

[Further reactions]
  Phosphoenolpyruvate => Pyruvate. ATP + Pyruvate <=> ADP + Phosphoenolpyruvate (R00200, EC 2.7.1.40). Catalysed by pyruvate kinase: J5U23_02495.
  alpha-D-Glucose <=> beta-D-Glucose (R01602, EC 5.1.3.3). Catalysed by aldose 1-epimerase: J5U23_00753.
  D-Glyceraldehyde 3-phosphate => 3-Phospho-D-glycerate. D-Glyceraldehyde 3-phosphate + NADP+ + H2O <=> 3-Phospho-D-glycerate + NADPH + H+ (R01058, EC 1.2.1.90). Catalysed by glyceraldehyde-3-phosphate dehydrogenase [NAD(P)+]: J5U23_00303.
  D-Glyceraldehyde 3-phosphate => 3-Phospho-D-glycerate. D-Glyceraldehyde 3-phosphate + NAD+ + H2O <=> 3-Phospho-D-glycerate + NADH + H+ (R10860, EC 1.2.1.90). Catalysed by glyceraldehyde-3-phosphate dehydrogenase [NAD(P)+]: J5U23_00303.
  Pyruvate <=> Phosphoenolpyruvate. ATP + Pyruvate + H2O <=> AMP + Phosphoenolpyruvate + Orthophosphate (R00199, EC 2.7.9.2). Catalysed by pyruvate, water dikinase: J5U23_02590.
  Acetyl-CoA => Acetate. ATP + Acetate + CoA <=> ADP + Acetyl-CoA + Orthophosphate (R00229, EC 6.2.1.13). Catalysed by acetate---CoA ligase (ADP-forming): J5U23_02153.
  Acetate => Acetyl-CoA. ATP + Acetate + CoA <=> AMP + Diphosphate + Acetyl-CoA (R00235, EC 6.2.1.1). Catalysed by acetyl-CoA synthetase: J5U23_00612, J5U23_01026, J5U23_02192, J5U23_02216, J5U23_02225, J5U23_02276, J5U23_02282.
  Ethanol <=> Acetaldehyde. Ethanol + NAD+ <=> Acetaldehyde + NADH + H+ (R00754, EC 1.1.1.1). Catalysed by alcohol dehydrogenase: J5U23_02007; alcohol dehydrogenase, propanol-preferring: J5U23_01286, J5U23_01336, J5U23_02007.

[Compounds on the reference map, across all species]
Pyruvate; Acetyl-CoA; D-Glucose; Acetate; Oxaloacetate; Thiamin diphosphate; Phosphoenolpyruvate; Acetaldehyde; D-Fructose 6-phosphate; D-Glucose 1-phosphate; Glycerone phosphate; D-Glyceraldehyde 3-phosphate; (S)-Lactate; 3-Phospho-D-glycerate; beta-D-Glucose; 3-Phospho-D-glyceroyl phosphate; alpha-D-Glucose; D-Fructose 1,6-bisphosphate; Ethanol; 2-Phospho-D-glycerate; alpha-D-Glucose 6-phosphate; 2,3-Bisphospho-D-glycerate; beta-D-Glucose 6-phosphate; Salicin; 2-(alpha-Hydroxyethyl)thiamine diphosphate; Arbutin; Arbutin 6-phosphate; Salicin 6-phosphate; Enzyme N6-(lipoyl)lysine; Enzyme N6-(dihydrolipoyl)lysine; [Dihydrolipoyllysine-residue acetyltransferase] S-acetyldihydrolipoyllysine

The pathway described above: Glycolysis / Gluconeogenesis - Saccharolobus shibatae
KEGG pathway sshi00010
Class: Metabolism > Carbohydrate metabolism

Glycolysis is the process of converting glucose into pyruvate and generating small amounts of ATP (energy) and NADH (reducing power). It is a central pathway that produces important precursor metabolites: six-carbon compounds of glucose-6P and fructose-6P and three-carbon compounds of glycerone-P, glyceraldehyde-3P, glycerate-3P, phosphoenolpyruvate, and pyruvate. Acetyl-CoA, another important precursor metabolite, is produced by oxidative decarboxylation of pyruvate. When the enzyme genes of this pathway are examined in completely sequenced genomes, the reaction steps of three-carbon compounds from glycerone-P to pyruvate form a conserved core module, which is found in almost all organisms and which sometimes contains operon structures in bacterial genomes. Gluconeogenesis is a synthesis pathway of glucose from noncarbohydrate precursors. It is essentially a reversal of glycolysis with minor variations of alternative paths.

[Modules complete in this genome]
  Glycolysis, core module involving three-carbon compounds (M00002)
  Gluconeogenesis, oxaloacetate => fructose-6P (M00003)
  Pyruvate oxidation, pyruvate => acetyl-CoA (M00307)

[Related pathways]
  Citrate cycle (TCA cycle); Pentose phosphate pathway; Starch and sucrose metabolism; Pyruvate metabolism; Propanoate metabolism; Carbon fixation by Calvin cycle
